# Circadian rhythm - fly - Oncorhynchus gorbuscha (pink salmon)
KEGG pathway ogo04711
Organism: Oncorhynchus gorbuscha (pink salmon) (Eukaryotes > Animals > Fishes > other Teleostei)
Projected from a reference pathway through KEGG orthologs, so not all of it need apply to this organism.
Class: Organismal Systems > Environmental adaptation

[Interactions and regulation (reference wiring, genes placed by orthology)]
  123999165 [CSNK1E] group (123999165 [CSNK1E], 124015598 [CSNK1E], 124038533 [CSNK1E], 124040158 [CSNK1E]) phosphorylates 124009961 [PER2]/124041933 [PER2].
  124009961 [PER2]/124041933 [PER2] activates the complex of 123999165 [CSNK1E] group + 124009961 [PER2]/124041933 [PER2].
  The complex of 123999165 [CSNK1E] group + 124009961 [PER2]/124041933 [PER2] changes state to the complex of 123999165 [CSNK1E] group + 124009961 [PER2]/124041933 [PER2].
  The complex of 123999165 [CSNK1E] group + 124009961 [PER2]/124041933 [PER2] changes state to the complex of 123999165 [CSNK1E] group + 124009961 [PER2]/124041933 [PER2].
  The complex of 123999165 [CSNK1E] group + 124009961 [PER2]/124041933 [PER2] inhibits clocka/123996813 [CLOCK]/124018469 [CLOCK].
  clocka/123996813 [CLOCK]/124018469 [CLOCK] induces expression of 124009961 [PER2]/124041933 [PER2] and 124005416 [HLF].
  124005416 [HLF] induces expression of clocka/123996813 [CLOCK]/124018469 [CLOCK].

[Genes]
  123996813: circadian locomoter output cycles protein kaput-like isoform X1 [K02223; EC 2.3.1.48]
  124018469: circadian locomoter output cycles protein kaput-like isoform X1 [K02223; EC 2.3.1.48]
  clocka (124037863): circadian locomoter output cycles protein kaput [K02223; EC 2.3.1.48]
  124009961: period circadian protein homolog 2-like isoform X1 [K02633]
  124041933: period circadian protein homolog 2-like isoform X1 [K02633]
  124008362: glycogen synthase kinase-3 beta-like isoform X1 [K03083; EC 2.7.11.26]
  124010592: glycogen synthase kinase-3 beta-like isoform X1 [K03083; EC 2.7.11.26]
  124044135: glycogen synthase kinase-3 beta isoform X1 [K03083; EC 2.7.11.26]
  124045724: glycogen synthase kinase-3 beta-like isoform X1 [K03083; EC 2.7.11.26]
  123999165: casein kinase I-like [K08960; EC 2.7.11.1]
  124015598: casein kinase I [K08960; EC 2.7.11.1]
  124038533: casein kinase I-like [K08960; EC 2.7.11.1]
  124040158: casein kinase I-like [K08960; EC 2.7.11.1]
  124005416: hepatic leukemia factor-like isoform X1 [K09057]
